Organism: Beta vulgaris subsp. vulgaris
Source: MapMan bin assignment (MapMan store resource 534)

Genes assigned to this bin (1):
- bv4_075110_mouj

MapMan bin: Coenzyme metabolism > FMN/FAD biosynthesis > FMN hydrolase
Identifier: 7.10.10
Parent bin: Coenzyme metabolism > FMN/FAD biosynthesis
